CDP-diacylglycerol degradation in Myxococcus llanfairpwllgwyngyllgogerychwyrndrobwllllantysiliogogogochensis

Class: Phospholipid metabolism. Proteins placed by automatic annotation (unreviewed entries).

Sub-pathway: phosphatidate from CDP-diacylglycerol
Step 1 of 1: CDP-diacylglycerol diphosphatase (EC 3.6.1.26). Genes: FJV41_51070 (A0A540WH57)
  a CDP-1,2-diacyl-sn-glycerol + H2O = a 1,2-diacyl-sn-glycero-3-phosphate + CMP + 2 H(+) [RHEA:15221]
